Heme biosynthesis in Isosphaera pallida ATCC 43644

Genome GCF_000186345.1 (Planctomycetota); 11 of 14 orthologous groups present.

- GlnS, Glutamyl-tRNA synthetase (COG0008; EC 6.1.1.17): ISOP_RS11790 (WP_013565058.1, 342 aa), ISOP_RS13425 (WP_013565365.1, 489 aa)
  tRNA(Glu) + L-glutamate + ATP = L-glutamyl-tRNA(Glu) + AMP + diphosphate
- HemA, Glutamyl-tRNA reductase (COG0373; EC 1.2.1.70): ISOP_RS18960 (WP_013566392.1, 437 aa)
  (S)-4-amino-5-oxopentanoate + tRNA(Glu) + NADP(+) = L-glutamyl-tRNA(Glu) + NADPH + H(+)
- HemL, Glutamate-1-semialdehyde aminotransferase (COG0001; EC 5.4.3.8): ISOP_RS15575 (WP_013565769.1, 441 aa)
  (S)-4-amino-5-oxopentanoate = 5-aminolevulinate
- HemB, Delta-aminolevulinic acid dehydratase (porphobilinogen synthase) (COG0113; EC 4.2.1.24): ISOP_RS10865 (WP_013564891.1, 332 aa)
  2 5-aminolevulinate = porphobilinogen + 2 H2O + H(+)
- HemC, Porphobilinogen deaminase (COG0181; EC 2.5.1.61): ISOP_RS01090 (WP_044252907.1, 331 aa)
  4 porphobilinogen + H2O = hydroxymethylbilane + 4 NH4(+)
- HemD, Uroporphyrinogen-III synthase (COG1587; EC 4.2.1.75): ISOP_RS17605 (WP_013566150.1, 530 aa)
  hydroxymethylbilane = uroporphyrinogen III + H2O
- HemE, Uroporphyrinogen-III decarboxylase (COG0407; EC 4.1.1.37): ISOP_RS11350 (WP_013564978.1, 360 aa)
  uroporphyrinogen III + 4 H(+) = coproporphyrinogen III + 4 CO2
- HemN, Coproporphyrinogen III oxidase, SAM-dependent (COG0635; EC 1.3.98.3): ISOP_RS12725 (WP_013565234.1, 395 aa)
  coproporphyrinogen III + 2 S-adenosyl-L-methionine = protoporphyrinogen IX + 2 5'-deoxyadenosine + 2 L-methionine + 2 CO2
- HemY, Protoporphyrinogen IX oxidase (COG1232; EC 1.3.3.4): ISOP_RS15900 (WP_244420367.1, 556 aa), ISOP_RS17120 (WP_244420376.1, 547 aa)
  protoporphyrinogen IX + 3 O2 = protoporphyrin IX + 3 H2O2
- HemH, Protoheme ferro-lyase (ferrochelatase) (COG0276; EC 4.99.1.1): ISOP_RS06490 (WP_013564096.1, 375 aa)
- CysG2, Siroheme synthase (precorrin-2 oxidase/ferrochelatase domain) (COG1648; EC 1.3.1.76): ISOP_RS21560 (WP_013566541.1, 236 aa)
  precorrin-2 + NAD(+) = sirohydrochlorin + NADH + 2 H(+)
Not found in this genome: HemF (COG0408), FldA (COG0716), HemJ (COG1981)
